Pantothenate/CoA biosynthesis in Paludicola MB14-C6

Genome GCF_030908625.1 (Clostridia); 2 of 13 orthologous groups present.

- CoaD, Phosphopantetheine adenylyltransferase (COG0669; EC 2.7.7.3): RBG61_RS02770 (WP_307945508.1, 166 aa)
- CoaE, Dephospho-CoA kinase (COG0237; EC 2.7.1.24): RBG61_RS09740 (WP_307943056.1, 207 aa)
Not found in this genome: PanB (COG0413), PanE (COG1893), PanD (COG0853), GadA (COG0076), PanC (COG0414), aPPS (COG1701), CoaA (COG1072), PanK (COG5146), PoK (COG1829), CoaBC (COG0452), CAB4 (COG1019)
